Organism: Alloalcanivorax dieselolei B5. Proteins placed by automatic annotation (unreviewed entries).

Sub-pathway: UDP-alpha-D-glucuronate from UDP-alpha-D-glucose
Step 1 of 1: UDP-glucose 6-dehydrogenase (EC 1.1.1.22). Genes: ugd2 (B5T_01747, K0C929), B5T_01750 (K0CED7)
  UDP-alpha-D-glucose + 2 NAD(+) + H2O = UDP-alpha-D-glucuronate + 2 NADH + 3 H(+) [RHEA:23596]

Pathway: UDP-alpha-D-glucuronate biosynthesis (nucleotide-sugar biosynthesis) in Alloalcanivorax dieselolei B5.
